Cholesterol biosynthesis in Amblyomma americanum

Class: Steroid biosynthesis. Proteins placed by automatic annotation (unreviewed entries).

Member: diphosphomevalonate decarboxylase (EC 4.1.1.33). Genes: A0A0C9S2U5
  (R)-5-diphosphomevalonate + ATP = isopentenyl diphosphate + ADP + CO2 + phosphate [RHEA:23732]
